Organism: Williamsoniiplasma somnilux. Proteins placed by automatic annotation (unreviewed entries).

Member: tRNA uracil 4-sulfurtransferase (EC 2.8.1.4). Genes: thiI (ESOMN_v1c01910, A0A2K8NYE5)
  [ThiI sulfur-carrier protein]-S-sulfanyl-L-cysteine + a uridine in tRNA + 2 reduced [2Fe-2S]-[ferredoxin] + ATP + H(+) = [ThiI sulfur-carrier protein]-L-cysteine + a 4-thiouridine in tRNA + 2 oxidized [2Fe-2S]-[ferredoxin] + AMP + diphosphate [RHEA:24176]
  [ThiS sulfur-carrier protein]-C-terminal Gly-Gly-AMP + S-sulfanyl-L-cysteinyl-[cysteine desulfurase] + AH2 = [ThiS sulfur-carrier protein]-C-terminal-Gly-aminoethanethioate + L-cysteinyl-[cysteine desulfurase] + A + AMP + 2 H(+) [RHEA:43340]

Pathway: thiamine diphosphate biosynthesis (cofactor biosynthesis) in Williamsoniiplasma somnilux.
